# Cellular respiration > oxidative phosphorylation > cytochrome c > CCM cytochrome c maturation system (system I) > heme chaperone (CcmE)

Organism: Cenchrus purpureus
Source: MapMan bin assignment (PLAZA 5.0)

Genes assigned to this bin (2):
- GWHGAORA012317
- GWHGAORA052934

Identifier: 2.4.4.2.2
Parent bin: Cellular respiration > oxidative phosphorylation > cytochrome c > CCM cytochrome c maturation system (system I)
